Organism: Glycine max. Proteins placed by automatic annotation (unreviewed entries).

Member: diacylglycerol O-acyltransferase (EC 2.3.1.20). Genes: C6TAN9, GLYMA_06G291200 (K7KY24)
  an acyl-CoA + a 1,2-diacyl-sn-glycerol = a triacyl-sn-glycerol + CoA [RHEA:10868]
Member: diacylglycerol O-acyltransferase (EC 2.3.1.20); long-chain-alcohol O-fatty-acyltransferase (EC 2.3.1.75). Genes: C6T8C1, C6TEW8, LOC100804927 (I1KF12), LOC100807246 (I1KG13), LOC100813372 (I1L4P1), LOC100798444 (I1L5Z1), LOC100816273 (I1LS44), LOC100809345 (I1LX17), LOC100782393 (I1N4C0), LOC100802957 (K7M2N6), LOC100782384 (K7MUS2), GLYMA_12G114400 (A0A0R0HGL8), GLYMA_06G291300 (A0A0R0JSX3)
  an acyl-CoA + a 1,2-diacyl-sn-glycerol = a triacyl-sn-glycerol + CoA [RHEA:10868]
  a long chain fatty alcohol + a fatty acyl-CoA = a long-chain alcohol wax ester + CoA [RHEA:38443]
Other members. Genes: DGAT (G3E7M8), DGAT1A (K7LYW5), LOC100777968 (A0A2K7FDU8), GmDGAT1B (A0A7G1GY20), GmDGAT1A (A0A7G1GYK0), GmDGAT1C (A0A7G1H012)

Pathway: triacylglycerol biosynthesis (glycerolipid metabolism) in Glycine max.
